Exchange/demand reaction in Rhizobium leguminosarum bv phaseoli CCGM1
Subsystem of AGORA2 Rhizobium leguminosarum bv phaseoli CCGM1, a genome-scale metabolic model of Rhizobium leguminosarum bv phaseoli CCGM1, version 2.01. It holds 124 reactions and 106 genes.

1. Demand for ATP, Cytosolic (DM_atp_c_)
   ATP + H2O → ADP + H+ + phosphate  (cytosol)

2. DNA replication (dreplication)
   → DNA replication  (cytosol)
   Genes: RLPCCGM1_RS05705 and RLPCCGM1_RS05260 and RLPCCGM1_RS02050 and RLPCCGM1_RS15195 and RLPCCGM1_RS17400 and RLPCCGM1_RS03760 and RLPCCGM1_RS18320 and RLPCCGM1_RS10525 and unknown gene and RLPCCGM1_RS09625 and RLPCCGM1_RS05270 and unknown gene and RLPCCGM1_RS18505 and RLPCCGM1_RS09705 and (RLPCCGM1_RS21595 or RLPCCGM1_RS27815) and unknown gene and RLPCCGM1_RS16480 and RLPCCGM1_RS02785 and RLPCCGM1_RS02725 and unknown gene and RLPCCGM1_RS05550 and RLPCCGM1_RS16580 and RLPCCGM1_RS03755

3. Protein biosynthesis (pbiosynthesis)
   → Protein biosynthesis  (cytosol)
   Genes: RLPCCGM1_RS02950 and RLPCCGM1_RS03060 and RLPCCGM1_RS21025 and RLPCCGM1_RS01760 and RLPCCGM1_RS02765 and RLPCCGM1_RS18035 and RLPCCGM1_RS01765 and RLPCCGM1_RS16470 and RLPCCGM1_RS02990 and RLPCCGM1_RS18040 and RLPCCGM1_RS03000 and RLPCCGM1_RS14860 and RLPCCGM1_RS02975 and RLPCCGM1_RS18045 and RLPCCGM1_RS18050 and RLPCCGM1_RS03020 and RLPCCGM1_RS02925 and RLPCCGM1_RS03025 and unknown gene and RLPCCGM1_RS16190 and RLPCCGM1_RS14055 and RLPCCGM1_RS02995 and RLPCCGM1_RS17325 and RLPCCGM1_RS02420 and RLPCCGM1_RS15920 and RLPCCGM1_RS14060 and RLPCCGM1_RS02955 and RLPCCGM1_RS04010 and RLPCCGM1_RS03005 and RLPCCGM1_RS16195 and RLPCCGM1_RS03065 and RLPCCGM1_RS15645 and RLPCCGM1_RS06770 and RLPCCGM1_RS02920 and RLPCCGM1_RS03050 and RLPCCGM1_RS13235 and (RLPCCGM1_RS33845 or RLPCCGM1_RS12980) and RLPCCGM1_RS03040 and (RLPCCGM1_RS00575 or RLPCCGM1_RS32840 or RLPCCGM1_RS13790) and RLPCCGM1_RS03035 and RLPCCGM1_RS03740 and RLPCCGM1_RS02415 and RLPCCGM1_RS02930 and RLPCCGM1_RS03705 and RLPCCGM1_RS03070 and RLPCCGM1_RS15630 and RLPCCGM1_RS01750 and RLPCCGM1_RS02040 and RLPCCGM1_RS03975 and unknown gene and RLPCCGM1_RS02970 and RLPCCGM1_RS18805 and RLPCCGM1_RS03090 and RLPCCGM1_RS01705 and RLPCCGM1_RS03030 and RLPCCGM1_RS03055 and RLPCCGM1_RS05540 and RLPCCGM1_RS03015 and RLPCCGM1_RS03010 and RLPCCGM1_RS03045 and RLPCCGM1_RS02980 and RLPCCGM1_RS06965 and RLPCCGM1_RS13390 and RLPCCGM1_RS18635 and RLPCCGM1_RS02985 and unknown gene and RLPCCGM1_RS20775 and RLPCCGM1_RS05755 and RLPCCGM1_RS20720 and RLPCCGM1_RS18500 and RLPCCGM1_RS03085 and RLPCCGM1_RS03100 and RLPCCGM1_RS18910 and RLPCCGM1_RS07020 and RLPCCGM1_RS04530 and RLPCCGM1_RS21070 and RLPCCGM1_RS03780

4. RNA transcription (rtranscription)
   → RNA transcription  (cytosol)
   Genes: unknown gene and RLPCCGM1_RS10955 and RLPCCGM1_RS02935 and RLPCCGM1_RS18905 and RLPCCGM1_RS17360 and RLPCCGM1_RS10500 and unknown genes and RLPCCGM1_RS03095 and RLPCCGM1_RS15640 and unknown gene and RLPCCGM1_RS02940 and RLPCCGM1_RS01525

Boundary reactions, cytosol, leaves the system: 4-Hydroxy-benzyl alcohol; 5-deoxyribose; KDO(2)-lipid IV(A) with laurate.

Boundary reactions, extracellular space, both ways: 1,5-Diaminopentane; meso-2,6-Diaminoheptanedioate; 2-Hydroxyphenylacetate; 4-hydroxyphenylacetate; L-cysteate(1-); L-alanine; L-alanyl-L-aspartate; L-alanyl-L-glutamine; L-alanyl-L-glutamate; L-alanylglycine; L-alanyl-L-histidine; L-alanyl-L-leucine; L-alanyl-L-threonine; Allantoin; D-Arabinose; L-arabinose; Arabinotriose; L-arginine; L-asparagine; L-aspartate; Biotin; butanesulfonate; benzoate; Benzamide; calcium(2+); Cadmium; L-cysteinylglycine; Citrate; Chloride; Carbon dioxide; Co2+; cytosine; Cu2+; L-cysteine; 2-deoxy-D-ribose; Erythritol; ethanesulfonate; Fe2+; Fe3+; Ferrichrome; Fumarate; D-glucose; D-gluconate; L-glutamine; L-glutamate; Glycyl-L-asparagine; Glycyl-L-aspartate; glycine betaine; Glycerol 3-phosphate; Gly-Cys; Glycyl-L-glutamine; Glycyl-L-glutamate; Glycylleucine; Glycyl-L-methionine; Glycylphenylalanine; Glycylproline; Glycyl-L-tyrosine; proton; Water; Hydrogen sulfide; hexanesulfonate; Hg2+; L-histidine; L-isoleucine; Isethionic acid; potassium; Lactose; L-leucine; L-lysine; L-malate; Maltose; Maltohexaose; maltotriose; D-Methionine; L-methionine; L-methionyl-L-alanine; L-methionine-R-sulfoxide; L-Methionine Sulfoxide; magnesium; Mn2+; D-Mannitol; 3-(n-Morpholino)Propanesulfonic Acid; Menaquinone 7; methanesulfonate; Sodium; Ammonium; Nitrite; Nitrate; O2; oxalate(2-); Lead; L-phenylalanine; Protoheme; keto-phenylpyruvate; hydrogenphosphate; Propionate; Diphosphate; Phenylpropanoate; L-proline; Putrescine; D-ribose; L-serine; sulfate; Spermidine; Succinate; sulfoacetate; Taurine; Thiamin; L-threonine; thiosulfate(2-); L-tyrosine; uracil; L-valine; aldehydo-D-xylose; Zinc.

Boundary reactions, cytosol, both ways: Produced biomass; Peptidoglycan polymer (n-1 subunits).

Genes: RLPCCGM1_RS05705, RLPCCGM1_RS05260, RLPCCGM1_RS02050, RLPCCGM1_RS15195, RLPCCGM1_RS17400, RLPCCGM1_RS03760, RLPCCGM1_RS18320, RLPCCGM1_RS10525, RLPCCGM1_RS09625, RLPCCGM1_RS05270, RLPCCGM1_RS18505, RLPCCGM1_RS09705, RLPCCGM1_RS21595, RLPCCGM1_RS27815, RLPCCGM1_RS16480, RLPCCGM1_RS02785, RLPCCGM1_RS02725, RLPCCGM1_RS05550, RLPCCGM1_RS16580, RLPCCGM1_RS03755, RLPCCGM1_RS02950, RLPCCGM1_RS03060, RLPCCGM1_RS21025, RLPCCGM1_RS01760, RLPCCGM1_RS02765, RLPCCGM1_RS18035, RLPCCGM1_RS01765, RLPCCGM1_RS16470, RLPCCGM1_RS02990, RLPCCGM1_RS18040, RLPCCGM1_RS03000, RLPCCGM1_RS14860, RLPCCGM1_RS02975, RLPCCGM1_RS18045, RLPCCGM1_RS18050, RLPCCGM1_RS03020, RLPCCGM1_RS02925, RLPCCGM1_RS03025, RLPCCGM1_RS16190, RLPCCGM1_RS14055, RLPCCGM1_RS02995, RLPCCGM1_RS17325, RLPCCGM1_RS02420, RLPCCGM1_RS15920, RLPCCGM1_RS14060, RLPCCGM1_RS02955, RLPCCGM1_RS04010, RLPCCGM1_RS03005, RLPCCGM1_RS16195, RLPCCGM1_RS03065, RLPCCGM1_RS15645, RLPCCGM1_RS06770, RLPCCGM1_RS02920, RLPCCGM1_RS03050, RLPCCGM1_RS13235, RLPCCGM1_RS33845, RLPCCGM1_RS12980, RLPCCGM1_RS03040, RLPCCGM1_RS00575, RLPCCGM1_RS32840, RLPCCGM1_RS13790, RLPCCGM1_RS03035, RLPCCGM1_RS03740, RLPCCGM1_RS02415, RLPCCGM1_RS02930, RLPCCGM1_RS03705, RLPCCGM1_RS03070, RLPCCGM1_RS15630, RLPCCGM1_RS01750, RLPCCGM1_RS02040, RLPCCGM1_RS03975, RLPCCGM1_RS02970, RLPCCGM1_RS18805, RLPCCGM1_RS03090, RLPCCGM1_RS01705, RLPCCGM1_RS03030, RLPCCGM1_RS03055, RLPCCGM1_RS05540, RLPCCGM1_RS03015, RLPCCGM1_RS03010, RLPCCGM1_RS03045, RLPCCGM1_RS02980, RLPCCGM1_RS06965, RLPCCGM1_RS13390, RLPCCGM1_RS18635, RLPCCGM1_RS02985, RLPCCGM1_RS20775, RLPCCGM1_RS05755, RLPCCGM1_RS20720, RLPCCGM1_RS18500, RLPCCGM1_RS03085, RLPCCGM1_RS03100, RLPCCGM1_RS18910, RLPCCGM1_RS07020, RLPCCGM1_RS04530, RLPCCGM1_RS21070, RLPCCGM1_RS03780, RLPCCGM1_RS10955, RLPCCGM1_RS02935, RLPCCGM1_RS18905, RLPCCGM1_RS17360, RLPCCGM1_RS10500, RLPCCGM1_RS03095, RLPCCGM1_RS15640, RLPCCGM1_RS02940, RLPCCGM1_RS01525